One subsystem of EMBL GEMs Leucobacter chironomi DSM 19883, a genome-scale metabolic model of Leucobacter chironomi DSM 19883: 4 reactions and 4 genes.
The model file names no subsystems; reactions are grouped by the subsystem or pathway that their identifiers have in BiGG, VMH, KEGG or MetaCyc, so a group may be only a fragment of its pathway.

1. L-alanine dehydrogenase, EC 1.4.1.1
   L-Alanine + H2O + NAD+ -> H+ + NADH + Ammonium + Pyruvate  (cytosol)
   Genes: WP_024355323.1

2. Pyridoxal-5-phosphate synthase
   Glyceraldehyde 3-phosphate + L-Glutamine + Alpha-D-Ribose 5-phosphate -> L-Glutamate + H+ + 3 H2O + Phosphate + Pyridoxal 5'-phosphate  (cytosol)

3. Ornithine transacetylase, EC 2.3.1.35
   N2-Acetyl-L-ornithine + L-Glutamate <-> N-Acetyl-L-glutamate + Ornithine  (cytosol)
   Genes: WP_024356315.1 or WP_084705410.1

4. PUTA3, EC 1.2.1.88
   L-Glutamate 5-semialdehyde + H2O + NAD+ -> L-Glutamate + 2 H+ + NADH  (cytosol)
   Genes: WP_084705404.1

Genes: WP_024355323.1, WP_024356315.1, WP_084705410.1, WP_084705404.1

Subsystem: Amino Acid Metabolism